MapMan bin: Lipid metabolism > glycerolipid biosynthesis > phosphatidylethanolamine > mitochondrial phosphatidylserine decarboxylation pathway > phosphatidylserine decarboxylase
Species: Acer truncatum
Database: MapMan bin assignment (PLAZA 5.0)
Identifier: 5.2.4.3.3
Parent bin: Lipid metabolism > glycerolipid biosynthesis > phosphatidylethanolamine > mitochondrial phosphatidylserine decarboxylation pathway

Genes assigned to this bin (1):
- Atru.chr9.1290
